Glycogen biosynthesis in Calyptomena viridis

Class: Glycan biosynthesis. Proteins placed by automatic annotation (unreviewed entries).

Member: glycogen(starch) synthase (EC 2.4.1.11). Genes: Gys2 (CALVIR_R03274, A0A851CLQ6)
  [(1->4)-alpha-D-glucosyl](n) + UDP-alpha-D-glucose = [(1->4)-alpha-D-glucosyl](n+1) + UDP + H(+) [RHEA:18549]
Member: UTP--glucose-1-phosphate uridylyltransferase (EC 2.7.7.9). Genes: Ugp2 (CALVIR_R05626, A0A851C1K0)
  alpha-D-glucose 1-phosphate + UTP + H(+) = UDP-alpha-D-glucose + diphosphate [RHEA:19889]
